D-Amino acid metabolism - Streptococcus parasanguinis ATCC 15912
KEGG pathway scp00470
Organism: Streptococcus parasanguinis ATCC 15912 (Prokaryotes > Bacteria > Bacilli > Streptococcus)
The steps and any description are KEGG's general ones. This genome's genes are matched to them by orthology.
Class: Metabolism > Metabolism of other amino acids

## Reactions
  L-Alanine <=> D-Alanine (R00401, EC 5.1.1.1). Catalysed by alanine racemase: alr (HMPREF0833_11102).
  D-Alanine => D-Alanyl-D-alanine. ATP + 2 D-Alanine <=> ADP + Orthophosphate + D-Alanyl-D-alanine (R01150, EC 6.3.2.4). Catalysed by D-alanine-D-alanine ligase: HMPREF0833_10157.
  D-Alanine => O-D-Alanyl-poly(ribitol phosphate). ATP + D-Alanine + Poly(ribitol phosphate) <=> AMP + Diphosphate + O-D-Alanyl-poly(ribitol phosphate) (R02718, EC 6.1.1.13). Catalysed by D-alanine--poly(phosphoribitol) ligase subunit 1: dltA (HMPREF0833_11431); D-alanine--poly(phosphoribitol) ligase subunit 2: dltC (HMPREF0833_11429).
  D-Glutamate => UDP-N-acetylmuramoyl-L-alanyl-D-glutamate. ATP + UDP-N-acetylmuramoyl-L-alanine + D-Glutamate <=> ADP + Orthophosphate + UDP-N-acetylmuramoyl-L-alanyl-D-glutamate (R02783, EC 6.3.2.9). Catalysed by UDP-N-acetylmuramoylalanine--D-glutamate ligase: murD (HMPREF0833_10057).
  L-Glutamate <=> D-Glutamate (R00260, EC 5.1.1.3). Catalysed by glutamate racemase: murI (HMPREF0833_11033).
  meso-2,6-Diaminoheptanedioate => L-Lysine. meso-2,6-Diaminoheptanedioate <=> L-Lysine + CO2 (R00451, EC 4.1.1.20). Catalysed by diaminopimelate decarboxylase: HMPREF0833_11035.
